Organism: Kluyvera genomosp. 3. Proteins placed by automatic annotation (unreviewed entries).

Sub-pathway: D-glycero-alpha-D-manno-heptose 7-phosphate and D-glycero-beta-D-manno-heptose 7-phosphate from sedoheptulose 7-phosphate
Step 1 of 1: D-sedoheptulose-7-phosphate isomerase (EC 5.3.1.28). Genes: lpcA (GY169_18860, A0A248KJQ9)
  2 D-sedoheptulose 7-phosphate = D-glycero-alpha-D-manno-heptose 7-phosphate + D-glycero-beta-D-manno-heptose 7-phosphate [RHEA:27489]

Pathway: D-glycero-D-manno-heptose 7-phosphate biosynthesis (carbohydrate biosynthesis) in Kluyvera genomosp. 3.
